Lipoprotein biosynthesis (signal peptide cleavage) in Bombilactobacillus mellifer

Class: Protein modification. Proteins placed by automatic annotation (unreviewed entries).

Other members. Genes: lspA (JG30_08330, A0A0F4LW63)
